Glycerophospholipid metabolism in Clostridium saccharogumia DSM 17460 (part 2 of 2)
Subsystem of AGORA2 Clostridium saccharogumia DSM 17460, a genome-scale metabolic model of Clostridium saccharogumia DSM 17460, version 2.01. It holds 185 reactions and 28 genes.

98. anteisoheptadecanoyl-UDP-glucosyltransferase (diglucosyl) (AIHDUPDG)
   Monoglucosyl-1,2 dianteisoheptadecanoylglycerol + UDPglucose <=> Diglucosyl-1,2 dianteisoheptadecanoylglycerol + proton + UDP  (cytosol)

99. anteisoheptadecanoyl-Diacylglycerol kinase (IAHDGK), EC 2.7.1.107
   1,2-Dianteisoheptadecanoyl-sn-glycerol + ATP => ADP + proton + 1,2-dianteisoheptadecanoyl-sn-glycerol 3-phosphate (14-methyl-hexadecanoyl, anteiso-C17)  (cytosol)
   Genes: g.240337.CDS.1223

100. isotetradecanoyl-glycerol-3-phosphate O-acyltransferase (G3PATI14), EC 2.3.1.15
   Glycerol 3-phosphate + proton + fa1coa,Iso-C14:0 CoA Isotetradecanoyl-CoA => 1-isotetradecanoyl-sn-glycerol 3-phosphate (12-methyl-tridecanoyl, iso-C14) + Coenzyme A  (cytosol)
   Genes: g.240337.CDS.1621 and g.240337.CDS.13

101. isotetradecanoyl-1-acylglycerol-3-phosphate O-acyltransferase (ACOAAGPATI14), EC 2.3.1.51
   1-isotetradecanoyl-sn-glycerol 3-phosphate (12-methyl-tridecanoyl, iso-C14) + fa1coa,Iso-C14:0 CoA Isotetradecanoyl-CoA => Coenzyme A + proton + 1,2-diisotetradecanoyl-sn-glycerol 3-phosphate (12-methyl-tridecanoyl, iso-C14)  (cytosol)
   Genes: g.240337.CDS.334

102. isotetradecanoyl-phosphatidate cytidylyltransferase (DASYNI14), EC 2.7.7.41
   CTP + proton + 1,2-diisotetradecanoyl-sn-glycerol 3-phosphate (12-methyl-tridecanoyl, iso-C14) => CDP-1,2-diisotetradecanoylglycerol (12-methyl-tridecanoyl, iso-C14) + Diphosphate  (cytosol)
   Genes: g.240337.CDS.704

103. isotetradecanoyl-CDPdiacylglycerolsn-glycerol-3-phosphate 3-phosphatidyltransferase (PGSAI14), EC 2.7.8.5
   CDP-1,2-diisotetradecanoylglycerol (12-methyl-tridecanoyl, iso-C14) + Glycerol 3-phosphate => CMP + proton + Phosphatidylglycerophosphate (12-methyltridecanoyl, iso-C14)  (cytosol)
   Genes: g.240337.CDS.1147 or g.240337.CDS.2548 or g.240337.CDS.1008

104. isotetradecanoyl-Phosphatidylglycerophosphate phosphohydrolase (PGPPI14), EC 3.1.3.27
   Water + Phosphatidylglycerophosphate (12-methyltridecanoyl, iso-C14) => Phosphatidylglycerol (12-methyltridecanoyl, iso-C14) + hydrogenphosphate  (cytosol)
   Genes: g.240337.CDS.2582 or g.240337.CDS.1588

105. isotetradecanoyl-CDPdiacylglycerol-serine O-phosphatidyltransferase (PSSAI14), EC 2.7.8.8
   CDP-1,2-diisotetradecanoylglycerol (12-methyl-tridecanoyl, iso-C14) + L-serine => CMP + proton + Phosphatidylserine (12-methyl-tridecanoyl, iso-C14)  (cytosol)
   Genes: g.240337.CDS.621

106. isotetradecanoyl-phosphatidylserine decarboxylase (PSDI14), EC 4.1.1.65
   proton + Phosphatidylserine (12-methyl-tridecanoyl, iso-C14) => Carbon dioxide + Phosphatidylethanolamine (12-methyl-tridecanoyl, iso-C14)  (cytosol)
   Genes: g.240337.CDS.659

107. isopentadecanoyl-glycerol-3-phosphate O-acyltransferase (G3PATI15), EC 2.3.1.15
   Glycerol 3-phosphate + proton + fa3coa,Iso-C15:0 CoA Isopentadecanoyl-CoA => 1-isopentadecanoyl-sn-glycerol 3-phosphate (13-methyl-tetradecanoyl, iso-C15) + Coenzyme A  (cytosol)
   Genes: g.240337.CDS.13 and g.240337.CDS.1621

108. isopentadecanoyl-1-acylglycerol-3-phosphate O-acyltransferase (ACOAAGPATI15), EC 2.3.1.51
   1-isopentadecanoyl-sn-glycerol 3-phosphate (13-methyl-tetradecanoyl, iso-C15) + fa3coa,Iso-C15:0 CoA Isopentadecanoyl-CoA => Coenzyme A + proton + 1,2-diisopentadecanoyl-sn-glycerol 3-phosphate (13-methyl-tetradecanoyl, iso-C15)  (cytosol)
   Genes: g.240337.CDS.334

109. isopentadecanoyl-phosphatidate cytidylyltransferase (DASYNI15), EC 2.7.7.41
   CTP + proton + 1,2-diisopentadecanoyl-sn-glycerol 3-phosphate (13-methyl-tetradecanoyl, iso-C15) => CDP-1,2-diisopentadecanoylglycerol (13-methyl-tetradecanoyl, iso-C15) + Diphosphate  (cytosol)
   Genes: g.240337.CDS.704

110. isopentadecanoyl-CDPdiacylglycerolsn-glycerol-3-phosphate 3-phosphatidyltransferase (PGSAI15), EC 2.7.8.5
   CDP-1,2-diisopentadecanoylglycerol (13-methyl-tetradecanoyl, iso-C15) + Glycerol 3-phosphate => CMP + proton + Phosphatidylglycerophosphate (13-methyltetradecanoyl, iso-C15)  (cytosol)
   Genes: g.240337.CDS.2548 or g.240337.CDS.1147 or g.240337.CDS.1008

111. isopentadecanoyl-Phosphatidylglycerophosphate phosphohydrolase (PGPPI15), EC 3.1.3.27
   Water + Phosphatidylglycerophosphate (13-methyltetradecanoyl, iso-C15) => Phosphatidylglycerol (13-methyltetradecanoyl, iso-C15) + hydrogenphosphate  (cytosol)
   Genes: g.240337.CDS.2582 or g.240337.CDS.1588

112. isopentadecanoyl-CDPdiacylglycerol-serine O-phosphatidyltransferase (PSSAI15), EC 2.7.8.8
   CDP-1,2-diisopentadecanoylglycerol (13-methyl-tetradecanoyl, iso-C15) + L-serine => CMP + proton + Phosphatidylserine (13-methyl-tetradecanoyl, iso-C15)  (cytosol)
   Genes: g.240337.CDS.621

113. isopentadecanoyl-phosphatidylserine decarboxylase (PSDI15), EC 4.1.1.65
   proton + Phosphatidylserine (13-methyl-tetradecanoyl, iso-C15) => Carbon dioxide + Phosphatidylethanolamine (13-methyl-tetradecanoyl, iso-C15)  (cytosol)
   Genes: g.240337.CDS.659

114. isohexadecanoyl-glycerol-3-phosphate O-acyltransferase (G3PATI16), EC 2.3.1.15
   Glycerol 3-phosphate + proton + fa6coa,Iso-C16:0 CoA Isohexadecanoyl-CoA => 1-isohexadecanoyl-sn-glycerol 3-phosphate (14-methyl-pentadecanoyl, iso-C16) + Coenzyme A  (cytosol)
   Genes: g.240337.CDS.1621 and g.240337.CDS.13

115. isohexadecanoyl-1-acylglycerol-3-phosphate O-acyltransferase (ACOAAGPATI16), EC 2.3.1.51
   1-isohexadecanoyl-sn-glycerol 3-phosphate (14-methyl-pentadecanoyl, iso-C16) + fa6coa,Iso-C16:0 CoA Isohexadecanoyl-CoA => Coenzyme A + proton + 1,2-diisohexadecanoyl-sn-glycerol 3-phosphate (14-methyl-pentadecanoyl, iso-C16)  (cytosol)
   Genes: g.240337.CDS.334

116. isohexadecanoyl-phosphatidate cytidylyltransferase (DASYNI16), EC 2.7.7.41
   CTP + proton + 1,2-diisohexadecanoyl-sn-glycerol 3-phosphate (14-methyl-pentadecanoyl, iso-C16) => CDP-1,2-diisohexadecanoylglycerol (14-methyl-pentadecanoyl, iso-C16) + Diphosphate  (cytosol)
   Genes: g.240337.CDS.704

117. isohexadecanoyl-CDPdiacylglycerolsn-glycerol-3-phosphate 3-phosphatidyltransferase (PGSAI16), EC 2.7.8.5
   CDP-1,2-diisohexadecanoylglycerol (14-methyl-pentadecanoyl, iso-C16) + Glycerol 3-phosphate => CMP + proton + Phosphatidylglycerophosphate (14-methylpentadecanoyl, iso-C16)  (cytosol)
   Genes: g.240337.CDS.2548 or g.240337.CDS.1147 or g.240337.CDS.1008

118. isohexadecanoyl-Phosphatidylglycerophosphate phosphohydrolase (PGPPI16), EC 3.1.3.27
   Water + Phosphatidylglycerophosphate (14-methylpentadecanoyl, iso-C16) => Phosphatidylglycerol (14-methylpentadecanoyl, iso-C16) + hydrogenphosphate  (cytosol)
   Genes: g.240337.CDS.1588 or g.240337.CDS.2582

119. isohexadecanoyl-CDPdiacylglycerol-serine O-phosphatidyltransferase (PSSAI16), EC 2.7.8.8
   CDP-1,2-diisohexadecanoylglycerol (14-methyl-pentadecanoyl, iso-C16) + L-serine => CMP + proton + Phosphatidylserine (14-methyl-pentadecanoyl, iso-C16)  (cytosol)
   Genes: g.240337.CDS.621

120. isohexadecanoyl-phosphatidylserine decarboxylase (PSDI16), EC 4.1.1.65
   proton + Phosphatidylserine (14-methyl-pentadecanoyl, iso-C16) => Carbon dioxide + Phosphatidylethanolamine (14-methyl-pentadecanoyl, iso-C16)  (cytosol)
   Genes: g.240337.CDS.659

121. isoheptadecanoyl-glycerol-3-phosphate O-acyltransferase (G3PATI17), EC 2.3.1.15
   Glycerol 3-phosphate + fa11coa, Iso-C17:0 CoA Isoheptadecanoyl-CoA => 1-isoheptadecanoyl-sn-glycerol 3-phosphate (15-methyl-hexadecanoyl, iso-C17) + Coenzyme A  (cytosol)
   Genes: g.240337.CDS.1621 and g.240337.CDS.13

122. isoheptadecanoyl-1-acylglycerol-3-phosphate O-acyltransferase (ACOAAGPATI17), EC 2.3.1.51
   1-isoheptadecanoyl-sn-glycerol 3-phosphate (15-methyl-hexadecanoyl, iso-C17) + fa11coa, Iso-C17:0 CoA Isoheptadecanoyl-CoA => Coenzyme A + 1,2-diisoheptadecanoyl-sn-glycerol 3-phosphate (15-methyl-hexadecanoyl, iso-C17)  (cytosol)
   Genes: g.240337.CDS.334

123. isoheptadecanoyl-phosphatidate cytidylyltransferase (DASYNI17), EC 2.7.7.41
   CTP + proton + 1,2-diisoheptadecanoyl-sn-glycerol 3-phosphate (15-methyl-hexadecanoyl, iso-C17) => CDP-1,2-diisoheptadecanoylglycerol (15-methyl-hexadecanoyl, iso-C17) + Diphosphate  (cytosol)
   Genes: g.240337.CDS.704

124. isoheptadecanoyl-CDPdiacylglycerolsn-glycerol-3-phosphate 3-phosphatidyltransferase (PGSAI17), EC 2.7.8.5
   CDP-1,2-diisoheptadecanoylglycerol (15-methyl-hexadecanoyl, iso-C17) + Glycerol 3-phosphate => CMP + proton + Phosphatidylglycerophosphate (15-methyl-hexadecanoyl, iso-C17)  (cytosol)
   Genes: g.240337.CDS.2548 or g.240337.CDS.1147 or g.240337.CDS.1008

125. isoheptadecanoyl-Phosphatidylglycerophosphate phosphohydrolase (PGPPI17), EC 3.1.3.27
   Water + Phosphatidylglycerophosphate (15-methyl-hexadecanoyl, iso-C17) => Phosphatidylglycerol (15-methyl-hexadecanoyl, iso-C17) + hydrogenphosphate  (cytosol)
   Genes: g.240337.CDS.2582 or g.240337.CDS.1588

126. isoheptadecanoyl-CDPdiacylglycerol-serine O-phosphatidyltransferase (PSSAI17), EC 2.7.8.8
   CDP-1,2-diisoheptadecanoylglycerol (15-methyl-hexadecanoyl, iso-C17) + L-serine => CMP + proton + Phosphatidylserine (15-methyl-hexadecanoyl, iso-C17)  (cytosol)
   Genes: g.240337.CDS.621

127. isoheptadecanoyl-phosphatidylserine decarboxylase (PSDI17), EC 4.1.1.65
   proton + Phosphatidylserine (15-methyl-hexadecanoyl, iso-C17) => Carbon dioxide + Phosphatidylethanolamine (15-methyl-hexadecanoyl, iso-C17)  (cytosol)
   Genes: g.240337.CDS.659

128. isoheptadecanoyl-phosphatidic acid phosphatase (PAI17P), EC 3.1.3.4
   Water + 1,2-diisoheptadecanoyl-sn-glycerol 3-phosphate (15-methyl-hexadecanoyl, iso-C17) => 1,2-Diisoheptadecanoyl-sn-glycerol + hydrogenphosphate  (cytosol)

129. isoheptadecanoyl-Diacylglycerol kinase (IHDGK), EC 2.7.1.107
   1,2-Diisoheptadecanoyl-sn-glycerol + ATP => ADP + proton + 1,2-diisoheptadecanoyl-sn-glycerol 3-phosphate (15-methyl-hexadecanoyl, iso-C17)  (cytosol)
   Genes: g.240337.CDS.1223

130. glycerol-3-phosphate cytidylyltransferase (G3PCT), EC 2.7.7.39
   CTP + Glycerol 3-phosphate + proton => CDPglycerol + Diphosphate  (cytosol)
   Genes: g.240337.CDS.2201 or g.240337.CDS.2150 or g.240337.CDS.1427 or g.240337.CDS.2730

131. Glycerol-3-Phosphate Dehydrogenase (NAD) (G3PD1), EC 1.1.1.94
   Glycerol 3-phosphate + Nicotinamide adenine dinucleotide <=> Dihydroxyacetone phosphate + proton + Nicotinamide adenine dinucleotide - reduced  (cytosol)
   Genes: g.240337.CDS.2077 or g.240337.CDS.2077

132. Alkaline Phosphatase (ALKP), EC 3.1.3.1
   Dihydroxyacetone phosphate + Water => glycerone + hydrogenphosphate  (cytosol)
   Genes: g.240337.CDS.21 or g.240337.CDS.419

133. glycerol-3-phosphate dehydrogenase (NADP) (G3PD2), EC 1.1.1.94
   Glycerol 3-phosphate + Nicotinamide adenine dinucleotide phosphate => Dihydroxyacetone phosphate + proton + Nicotinamide adenine dinucleotide phosphate - reduced  (cytosol)
   Genes: g.240337.CDS.2077 or g.240337.CDS.2077

134. Phosphatidylserine syntase (n-C14:0) (PSSA140), EC 2.7.8.8
   CDP-1,2-ditetradecanoylglycerol + L-serine => CMP + proton + phosphatidylserine (ditetradecanoyl, n-C14:0)  (cytosol)
   Genes: g.240337.CDS.621

135. Phosphatidylserine decarboxylase (n-C14:0) (PSD140), EC 4.1.1.65
   proton + phosphatidylserine (ditetradecanoyl, n-C14:0) => Carbon dioxide + phosphatidylethanolamine (ditetradecanoyl, n-C14:0)  (cytosol)
   Genes: g.240337.CDS.659

136. apolipoprotein N acyl transferase (APAT), EC 2.3.1.-
   Acetyl-CoA + Water + 2,3,4,5-Tetrahydrodipicolinate <=> N Acetyl L 2 amino 6 oxopimelate + Coenzyme A  (cytosol)
   Genes: g.240337.CDS.1604

137. diacylglycerol kinase (n-C12:0) (DAGK120), EC 2.7.1.107
   1,2-Diacyl-sn-glycerol (didodecanoyl, n-C12:0) + ATP => ADP + proton + 1,2-didodecanoyl-sn-glycerol 3-phosphate  (cytosol)
   Genes: g.240337.CDS.1223

138. diacylglycerol kinase (n-C14:0) (DAGK140), EC 2.7.1.107
   1,2-Diacyl-sn-glycerol (ditetradecanoyl, n-C14:0) + ATP => ADP + proton + 1,2-ditetradecanoyl-sn-glycerol 3-phosphate  (cytosol)
   Genes: g.240337.CDS.1223

139. diacylglycerol kinase (n-C14:1) (DAGK141), EC 2.7.1.107
   1,2-Diacyl-sn-glycerol (ditetradec-7-enoyl, n-C14:1) + ATP => ADP + proton + 1,2-ditetradec-7-enoyl-sn-glycerol 3-phosphate  (cytosol)
   Genes: g.240337.CDS.1223

140. diacylglycerol kinase (n-C16:0) (DAGK160), EC 2.7.1.107
   1,2-Diacyl-sn-glycerol (dihexadecanoyl, n-C16:0) + ATP => ADP + proton + 1,2-dihexadecanoyl-sn-glycerol 3-phosphate  (cytosol)
   Genes: g.240337.CDS.1223

141. diacylglycerol kinase (n-C16:1) (DAGK161), EC 2.7.1.107
   1,2-Diacyl-sn-glycerol (dihexadec-9-enoyl, n-C16:1) + ATP => ADP + proton + 1,2-dihexadec-9-enoyl-sn-glycerol 3-phosphate  (cytosol)
   Genes: g.240337.CDS.1223

142. diacylglycerol kinase (n-C18:1) (DAGK181), EC 2.7.1.107
   1,2-Diacyl-sn-glycerol (dioctadec-11-enoyl, n-C18:1) + ATP => ADP + proton + 1,2-dioctadec-11-enoyl-sn-glycerol 3-phosphate  (cytosol)
   Genes: g.240337.CDS.1223

143. Glycerophosphodiester Phosphodiesterase (Glycerophosphocholine) (GPDDA1), EC 3.1.4.2, 3.1.4.46
   sn-Glycero-3-phosphocholine + Water => Choline + Glycerol 3-phosphate + proton  (cytosol)
   Genes: g.240337.CDS.667

144. anteisopentadecanoyl-Diacylglycerol kinase (IAPDGK), EC 2.7.1.107
   1,2-Dianteisopentadecanoyl-sn-glycerol + ATP => ADP + proton + 1,2-dianteisopentadecanoyl-sn-glycerol 3-phosphate (12-methyl-tetradecanoyl, anteiso-C15)  (cytosol)
   Genes: g.240337.CDS.1223

145. isohexadecanoyl-Diacylglycerol kinase (IHXDGK), EC 2.7.1.107
   1,2-Diisohexadecanoyl-sn-glycerol + ATP => ADP + proton + 1,2-diisohexadecanoyl-sn-glycerol 3-phosphate (14-methyl-pentadecanoyl, iso-C16)  (cytosol)
   Genes: g.240337.CDS.1223

146. isopentadecanoyl-Diacylglycerol kinase (IPDGK), EC 2.7.1.107
   1,2-Diisopentadecanoyl-sn-glycerol + ATP => ADP + proton + 1,2-diisopentadecanoyl-sn-glycerol 3-phosphate (13-methyl-tetradecanoyl, iso-C15)  (cytosol)
   Genes: g.240337.CDS.1223

147. isotetradecanoyl-Diacylglycerol kinase (ITDGK), EC 2.7.1.107
   1,2-Diisotetradecanoyl-sn-glycerol + ATP => ADP + proton + 1,2-diisotetradecanoyl-sn-glycerol 3-phosphate (12-methyl-tridecanoyl, iso-C14)  (cytosol)
   Genes: g.240337.CDS.1223

148. Lysophospholipase L1 (2-acylglycerophosphoethanolamine, n-C12:0) (LPLIPAL1E120), EC 3.1.1.5
   1-Acyl-sn-glycero-3-phosphoethanolamine (n-C12:0) + Water => laurate + sn-Glycero-3-phosphoethanolamine + proton  (cytosol)
   Genes: g.240337.CDS.1878 or g.240337.CDS.2194 or g.240337.CDS.839

149. Glycerophosphodiester phosphodiesterase (Glycerophosphoethanolamine) (GPDDA2), EC 3.1.4.46
   sn-Glycero-3-phosphoethanolamine + Water => Ethanolamine + Glycerol 3-phosphate + proton  (cytosol)
   Genes: g.240337.CDS.667

150. Lysophospholipase L1 (2-acylglycerophosphoethanolamine, n-C14:0) (LPLIPAL1E140), EC 3.1.1.5
   1-Acyl-sn-glycero-3-phosphoethanolamine (n-C14:0) + Water => sn-Glycero-3-phosphoethanolamine + proton + tetradecanoate (n-C14:0)  (cytosol)
   Genes: g.240337.CDS.1878 or g.240337.CDS.839 or g.240337.CDS.2194

151. Lysophospholipase L1 (2-acylglycerophosphoethanolamine, n-C14:1) (LPLIPAL1E141), EC 3.1.1.5
   1-Acyl-sn-glycero-3-phosphoethanolamine (n-C14:1) + Water => sn-Glycero-3-phosphoethanolamine + proton + tetradecenoate (n-C14:1)  (cytosol)
   Genes: g.240337.CDS.1878 or g.240337.CDS.839 or g.240337.CDS.2194

152. Lysophospholipase L1 (2-acylglycerophosphoethanolamine, n-C16:0) (LPLIPAL1E160), EC 3.1.1.5
   1-Acyl-sn-glycero-3-phosphoethanolamine (n-C16:0) + Water => sn-Glycero-3-phosphoethanolamine + proton + Hexadecanoate (n-C16:0)  (cytosol)
   Genes: g.240337.CDS.1878 or g.240337.CDS.2194 or g.240337.CDS.839

153. Lysophospholipase L1 (2-acylglycerophosphoethanolamine, n-C16:1) (LPLIPAL1E161), EC 3.1.1.5
   1-Acyl-sn-glycero-3-phosphoethanolamine (n-C16:1) + Water => sn-Glycero-3-phosphoethanolamine + proton + Hexadecenoate (n-C16:1)  (cytosol)
   Genes: g.240337.CDS.839 or g.240337.CDS.2194 or g.240337.CDS.1878

154. Lysophospholipase L1 (2-acylglycerophosphoethanolamine, n-C18:0) (LPLIPAL1E180), EC 3.1.1.5
   1-Acyl-sn-glycero-3-phosphoethanolamine (n-C18:0) + Water => sn-Glycero-3-phosphoethanolamine + proton + octadecanoate (n-C18:0)  (cytosol)
   Genes: g.240337.CDS.1878 or g.240337.CDS.2194 or g.240337.CDS.839

155. Lysophospholipase L1 (2-acylglycerophosphoethanolamine, n-C18:1) (LPLIPAL1E181), EC 3.1.1.5
   1-Acyl-sn-glycero-3-phosphoethanolamine (n-C18:1) + Water => sn-Glycero-3-phosphoethanolamine + proton + octadecenoate (n-C18:1)  (cytosol)
   Genes: g.240337.CDS.2194 or g.240337.CDS.839 or g.240337.CDS.1878

156. Lysophospholipase L1 (2-acylglycerophosphoglycerol, n-C12:0) (LPLIPAL1G120), EC 3.1.1.5
   1-Acyl-sn-glycero-3-phosphoglycerol (n-C12:0) + Water => laurate + Glycerophosphoglycerol + proton  (cytosol)
   Genes: g.240337.CDS.1878 or g.240337.CDS.839 or g.240337.CDS.2194

157. Glycerophosphodiester phosphodiesterase (Glycerophosphoglycerol) (GPDDA4), EC 3.1.4.46
   Glycerophosphoglycerol + Water => Glycerol 3-phosphate + Glycerol + proton  (cytosol)
   Genes: g.240337.CDS.667

158. Lysophospholipase L1 (2-acylglycerophosphoglycerol, n-C14:0) (LPLIPAL1G140), EC 3.1.1.5
   1-Acyl-sn-glycero-3-phosphoglycerol (n-C14:0) + Water => Glycerophosphoglycerol + proton + tetradecanoate (n-C14:0)  (cytosol)
   Genes: g.240337.CDS.1878 or g.240337.CDS.2194 or g.240337.CDS.839

159. Lysophospholipase L1 (2-acylglycerophosphoglycerol, n-C14:1) (LPLIPAL1G141), EC 3.1.1.5
   1-Acyl-sn-glycero-3-phosphoglycerol (n-C14:1) + Water => Glycerophosphoglycerol + proton + tetradecenoate (n-C14:1)  (cytosol)
   Genes: g.240337.CDS.2194 or g.240337.CDS.839 or g.240337.CDS.1878

160. Lysophospholipase L1 (2-acylglycerophosphoglycerol, n-C16:0) (LPLIPAL1G160), EC 3.1.1.5
   1-Acyl-sn-glycero-3-phosphoglycerol (n-C16:0) + Water => Glycerophosphoglycerol + proton + Hexadecanoate (n-C16:0)  (cytosol)
   Genes: g.240337.CDS.1878 or g.240337.CDS.839 or g.240337.CDS.2194

161. Lysophospholipase L1 (2-acylglycerophosphoglycerol, n-C16:1) (LPLIPAL1G161), EC 3.1.1.5
   1-Acyl-sn-glycero-3-phosphoglycerol (n-C16:1) + Water => Glycerophosphoglycerol + proton + Hexadecenoate (n-C16:1)  (cytosol)
   Genes: g.240337.CDS.839 or g.240337.CDS.2194 or g.240337.CDS.1878

162. Lysophospholipase L1 (2-acylglycerophosphoglycerol, n-C18:0) (LPLIPAL1G180), EC 3.1.1.5
   1-Acyl-sn-glycero-3-phosphoglycerol (n-C18:0) + Water => Glycerophosphoglycerol + proton + octadecanoate (n-C18:0)  (cytosol)
   Genes: g.240337.CDS.1878 or g.240337.CDS.2194 or g.240337.CDS.839

163. Lysophospholipase L1 (2-acylglycerophosphoglycerol, n-C18:1) (LPLIPAL1G181), EC 3.1.1.5
   1-Acyl-sn-glycero-3-phosphoglycerol (n-C18:1) + Water => Glycerophosphoglycerol + proton + octadecenoate (n-C18:1)  (cytosol)
   Genes: g.240337.CDS.1878 or g.240337.CDS.2194 or g.240337.CDS.839

164. Lysophospholipase L2 (2-acylglycerophosphotidate, n-C12:0) (LPLIPAL2A120), EC 3.1.1.5
   2-dodecanoyl-sn-glycerol 3-phosphate + Water => laurate + Glycerol 3-phosphate + 2 proton  (cytosol)
   Genes: g.240337.CDS.1878 or g.240337.CDS.2194 or g.240337.CDS.839

165. Lysophospholipase L2 (2-acylglycerophosphotidate, n-C14:0) (LPLIPAL2A140), EC 3.1.1.5
   2-tetradecanoyl-sn-glycerol 3-phosphate + Water => Glycerol 3-phosphate + 2 proton + tetradecanoate (n-C14:0)  (cytosol)
   Genes: g.240337.CDS.1878 or g.240337.CDS.839 or g.240337.CDS.2194

166. Lysophospholipase L2 (2-acylglycerophosphotidate, n-C14:1) (LPLIPAL2A141), EC 3.1.1.5
   2-tetradec-7-enoyl-sn-glycerol 3-phosphate + Water => Glycerol 3-phosphate + 2 proton + tetradecenoate (n-C14:1)  (cytosol)
   Genes: g.240337.CDS.1878 or g.240337.CDS.839 or g.240337.CDS.2194

167. Lysophospholipase L2 (2-acylglycerophosphotidate, n-C16:0) (LPLIPAL2A160), EC 3.1.1.5
   2-hexadecanoyl-sn-glycerol 3-phosphate + Water => Glycerol 3-phosphate + 2 proton + Hexadecanoate (n-C16:0)  (cytosol)
   Genes: g.240337.CDS.839 or g.240337.CDS.2194 or g.240337.CDS.1878

168. Lysophospholipase L2 (2-acylglycerophosphotidate, n-C16:1) (LPLIPAL2A161), EC 3.1.1.5
   2-hexadec-9-enoyl-sn-glycerol 3-phosphate + Water => Glycerol 3-phosphate + 2 proton + Hexadecenoate (n-C16:1)  (cytosol)
   Genes: g.240337.CDS.839 or g.240337.CDS.2194 or g.240337.CDS.1878

169. Lysophospholipase L2 (2-acylglycerophosphotidate, n-C18:0) (LPLIPAL2A180), EC 3.1.1.5
   2-octadecanoyl-sn-glycerol 3-phosphate + Water => Glycerol 3-phosphate + 2 proton + octadecanoate (n-C18:0)  (cytosol)
   Genes: g.240337.CDS.2194 or g.240337.CDS.839 or g.240337.CDS.1878

170. Lysophospholipase L2 (2-acylglycerophosphotidate, n-C18:1) (LPLIPAL2A181), EC 3.1.1.5
   2-octadec-11-enoyl-sn-glycerol 3-phosphate + Water => Glycerol 3-phosphate + 2 proton + octadecenoate (n-C18:1)  (cytosol)
   Genes: g.240337.CDS.2194 or g.240337.CDS.839 or g.240337.CDS.1878

171. Lysophospholipase L2 (2-acylglycerophosphoethanolamine, n-C12:0) (LPLIPAL2E120), EC 3.1.1.5
   2-Acyl-sn-glycero-3-phosphoethanolamine (n-C12:0) + Water => laurate + sn-Glycero-3-phosphoethanolamine + proton  (cytosol)
   Genes: g.240337.CDS.839 or g.240337.CDS.2194 or g.240337.CDS.1878

172. Lysophospholipase L2 (2-acylglycerophosphoethanolamine, n-C14:0) (LPLIPAL2E140), EC 3.1.1.5
   2-Acyl-sn-glycero-3-phosphoethanolamine (n-C14:0) + Water => sn-Glycero-3-phosphoethanolamine + proton + tetradecanoate (n-C14:0)  (cytosol)
   Genes: g.240337.CDS.1878 or g.240337.CDS.2194 or g.240337.CDS.839

173. Lysophospholipase L2 (2-acylglycerophosphoethanolamine, n-C14:1) (LPLIPAL2E141), EC 3.1.1.5
   2-Acyl-sn-glycero-3-phosphoethanolamine (n-C14:1) + Water => sn-Glycero-3-phosphoethanolamine + proton + tetradecenoate (n-C14:1)  (cytosol)
   Genes: g.240337.CDS.2194 or g.240337.CDS.839 or g.240337.CDS.1878

174. Lysophospholipase L2 (2-acylglycerophosphoethanolamine, n-C16:0) (LPLIPAL2E160), EC 3.1.1.5
   2-Acyl-sn-glycero-3-phosphoethanolamine (n-C16:0) + Water => sn-Glycero-3-phosphoethanolamine + proton + Hexadecanoate (n-C16:0)  (cytosol)
   Genes: g.240337.CDS.1878 or g.240337.CDS.2194 or g.240337.CDS.839

175. Lysophospholipase L2 (2-acylglycerophosphoethanolamine, n-C16:1) (LPLIPAL2E161), EC 3.1.1.5
   2-Acyl-sn-glycero-3-phosphoethanolamine (n-C16:1) + Water => sn-Glycero-3-phosphoethanolamine + proton + Hexadecenoate (n-C16:1)  (cytosol)
   Genes: g.240337.CDS.2194 or g.240337.CDS.839 or g.240337.CDS.1878

176. Lysophospholipase L2 (2-acylglycerophosphoethanolamine, n-C18:0) (LPLIPAL2E180), EC 3.1.1.5
   2-Acyl-sn-glycero-3-phosphoethanolamine (n-C18:0) + Water => sn-Glycero-3-phosphoethanolamine + proton + octadecanoate (n-C18:0)  (cytosol)
   Genes: g.240337.CDS.1878 or g.240337.CDS.839 or g.240337.CDS.2194

177. Lysophospholipase L2 (2-acylglycerophosphoethanolamine, n-C18:1) (LPLIPAL2E181), EC 3.1.1.5
   2-Acyl-sn-glycero-3-phosphoethanolamine (n-C18:1) + Water => sn-Glycero-3-phosphoethanolamine + proton + octadecenoate (n-C18:1)  (cytosol)
   Genes: g.240337.CDS.1878 or g.240337.CDS.839 or g.240337.CDS.2194

178. Lysophospholipase L2 (2-acylglycerophosphoglycerol, n-C12:0) (LPLIPAL2G120), EC 3.1.1.5
   2-Acyl-sn-glycero-3-phosphoglycerol (n-C12:0) + Water => laurate + Glycerophosphoglycerol + proton  (cytosol)
   Genes: g.240337.CDS.1878 or g.240337.CDS.2194 or g.240337.CDS.839

179. Lysophospholipase L2 (2-acylglycerophosphoglycerol, n-C14:0) (LPLIPAL2G140), EC 3.1.1.5
   2-Acyl-sn-glycero-3-phosphoglycerol (n-C14:0) + Water => Glycerophosphoglycerol + proton + tetradecanoate (n-C14:0)  (cytosol)
   Genes: g.240337.CDS.1878 or g.240337.CDS.839 or g.240337.CDS.2194

180. Lysophospholipase L2 (2-acylglycerophosphoglycerol, n-C14:1) (LPLIPAL2G141), EC 3.1.1.5
   2-Acyl-sn-glycero-3-phosphoglycerol (n-C14:1) + Water => Glycerophosphoglycerol + proton + tetradecenoate (n-C14:1)  (cytosol)
   Genes: g.240337.CDS.2194 or g.240337.CDS.839 or g.240337.CDS.1878

181. Lysophospholipase L2 (2-acylglycerophosphoglycerol, n-C16:0) (LPLIPAL2G160), EC 3.1.1.5
   2-Acyl-sn-glycero-3-phosphoglycerol (n-C16:0) + Water => Glycerophosphoglycerol + proton + Hexadecanoate (n-C16:0)  (cytosol)
   Genes: g.240337.CDS.839 or g.240337.CDS.2194 or g.240337.CDS.1878

182. Lysophospholipase L2 (2-acylglycerophosphoglycerol, n-C16:1) (LPLIPAL2G161), EC 3.1.1.5
   2-Acyl-sn-glycero-3-phosphoglycerol (n-C16:1) + Water => Glycerophosphoglycerol + proton + Hexadecenoate (n-C16:1)  (cytosol)
   Genes: g.240337.CDS.2194 or g.240337.CDS.839 or g.240337.CDS.1878

183. Lysophospholipase L2 (2-acylglycerophosphoglycerol, n-C18:0) (LPLIPAL2G180), EC 3.1.1.5
   2-Acyl-sn-glycero-3-phosphoglycerol (n-C18:0) + Water => Glycerophosphoglycerol + proton + octadecanoate (n-C18:0)  (cytosol)
   Genes: g.240337.CDS.2194 or g.240337.CDS.839 or g.240337.CDS.1878

184. Lysophospholipase L2 (2-acylglycerophosphoglycerol, n-C18:1) (LPLIPAL2G181), EC 3.1.1.5
   2-Acyl-sn-glycero-3-phosphoglycerol (n-C18:1) + Water => Glycerophosphoglycerol + proton + octadecenoate (n-C18:1)  (cytosol)
   Genes: g.240337.CDS.2194 or g.240337.CDS.839 or g.240337.CDS.1878

185. Phosphoethanolamine Cytidyltransferase (PETHCT), EC 2.7.7.14
   CTP + O-phosphonatoethanaminium(1-) + proton => CDP-ethanolamine(1-) + Diphosphate  (cytosol)
   Genes: g.240337.CDS.697